# GnRH secretion - Monodelphis domestica (gray short-tailed opossum)
KEGG pathway mdo04929
Organism: Monodelphis domestica (gray short-tailed opossum) (Eukaryotes > Animals > Mammals > Didelphimorphia)
The steps and any description are KEGG's general ones. This genome's genes are matched to them by orthology.
Class: Organismal Systems > Endocrine system

## Interactions and regulation (reference wiring, genes placed by orthology)
Key: -> activation, -| inhibition, => induced expression, =| repressed expression, --- binding, -+- dissociation, ..> indirect effect, -/- lost interaction, ... state change.
CACNA1G/CACNA1H/CACNA1I is linked to TRPC1/TRPC4/TRPC5 (relation type not given)
GABBR2/GABBR1 is linked to KCNJ11 group (KCNJ11, KCNJ3, KCNJ6, KCNJ9, KCNJ5) (relation type not given)
Estradiol-17beta is linked to KISS1 (relation type not given)
KISS1 is linked to KISS1R (relation type not given)
KISS1R is linked to GNAQ/GNA11, PIK3R5 group (PIK3R5, PIK3R1, PIK3R2, PIK3R3, PIK3CA, PIK3CB, PIK3CD) and ARRB1/ARRB2/100014847 [ARRB] (relation type not given)
GNAQ/GNA11 is linked to PLCB3 group (PLCB3, PLCB1, PLCB2, PLCB4) (relation type not given)
PLCB3 group is linked to Diacylglycerol and D-myo-Inositol 1,4,5-trisphosphate (relation type not given)
Diacylglycerol is linked to PRKCA/PRKCB, TRPC1/TRPC4/TRPC5 and KCNJ11 group (relation type not given)
PRKCA/PRKCB is linked to HRAS group (HRAS, KRAS, NRAS, 100022523 [NRAS]) and KCNN1/KCNN2/KCNN3 (relation type not given)
HRAS group is linked to RAF1 (relation type not given)
RAF1 is linked to MAP2K1/MAP2K2 (relation type not given)
MAP2K1/MAP2K2 is linked to MAPK3/MAPK1 (relation type not given)
MAPK3/MAPK1 is linked to GNRH1/GNRH2 (relation type not given)
D-myo-Inositol 1,4,5-trisphosphate is linked to ITPR1/ITPR2/ITPR3 (relation type not given)
ITPR1/ITPR2/ITPR3 is linked to Calcium cation (relation type not given)
Calcium cation is linked to PRKCA/PRKCB (relation type not given)
ARRB1/ARRB2/100014847 [ARRB] is linked to MAPK3/MAPK1 (relation type not given)
PIK3R5 group is linked to AKT2/AKT1/AKT3 (relation type not given)
AKT2/AKT1/AKT3 is linked to GNRH1/GNRH2 (relation type not given)
Testosterone is linked to KISS1 (relation type not given)
Estradiol-17beta is linked to ESR2 and GPER1 (relation type not given)
ESR2 is linked to CACNA1G, CACNA1H and CACNA1I (relation type not given)

## Genes
PIK3CA (100010412): phosphatidylinositol-4,5-bisphosphate 3-kinase catalytic subunit alpha [K00922; EC 2.7.1.153]
PIK3CB (100017332): phosphatidylinositol-4,5-bisphosphate 3-kinase catalytic subunit beta [K00922; EC 2.7.1.153]
PIK3CD (100024769): phosphatidylinositol-4,5-bisphosphate 3-kinase catalytic subunit delta [K00922; EC 2.7.1.153]
PIK3R5 (100012464): phosphoinositide-3-kinase regulatory subunit 5 [K02649]
PIK3R1 (100019317): phosphoinositide-3-kinase regulatory subunit 1 [K02649]
PIK3R2 (100032726): phosphoinositide-3-kinase regulatory subunit 2 [K02649]
PIK3R3 (100616957): phosphoinositide-3-kinase regulatory subunit 3 [K02649]
PRKCA (100024674): protein kinase [K02677; EC 2.7.11.13]
HRAS (100032921): HRas proto-oncogene, GTPase [K02833]
GPER1 (100028426): G protein-coupled estrogen receptor 1 [K04246]
RAF1 (100015410): Raf-1 proto-oncogene, serine/threonine kinase [K04366; EC 2.7.11.1]
MAP2K1 (100018410): mitogen-activated protein kinase kinase 1 [K04368; EC 2.7.12.2]
MAP2K2 (100018044): mitogen-activated protein kinase kinase 2 [K04369; EC 2.7.12.2]
MAPK3 (100012916): mitogen-activated protein kinase 3 [K04371; EC 2.7.11.24]
MAPK1 (100028096): mitogen-activated protein kinase 1 [K04371; EC 2.7.11.24]
ARRB1 (100012179): arrestin beta 1 [K04439]
100014847: beta-arrestin-2-like [K04439]
ARRB2 (100016052): arrestin beta 2 [K04439]
AKT2 (100014564): AKT serine/threonine kinase 2 [K04456; EC 2.7.11.1]
AKT1 (100019947): AKT serine/threonine kinase 1 [K04456; EC 2.7.11.1]
AKT3 (100027373): AKT serine/threonine kinase 3 [K04456; EC 2.7.11.1]
GABBR2 (100019447): gamma-aminobutyric acid type [K04615]
GABBR1 (100023559): gamma-aminobutyric acid type [K04615]
GNAQ (100011605): G protein subunit alpha q [K04634]
GNA11 (100009763): G protein subunit alpha 11 [K04635]
CACNA1C (100021421): calcium voltage-gated channel subunit alpha1 [K04850]
CACNA1D (100014450): calcium voltage-gated channel subunit alpha1 [K04851]
CACNA1F (100019531): calcium voltage-gated channel subunit alpha1 F [K04853]
CACNA1G (100025553): calcium voltage-gated channel subunit alpha1 G [K04854]
CACNA1H (100022037): calcium voltage-gated channel subunit alpha1 H [K04855]
CACNA1I (100011462): calcium voltage-gated channel subunit alpha1 I [K04856]
CACNA1S (100013684): calcium voltage-gated channel subunit alpha1 S [K04857]
KCNN1 (100011166): potassium calcium-activated channel subfamily N member 1 [K04942]
KCNN2 (100016183): potassium calcium-activated channel subfamily N member 2 [K04943]
KCNN3 (100015904): potassium calcium-activated channel subfamily N member 3 [K04944]
HCN1 (100012531): hyperpolarization activated cyclic nucleotide gated potassium channel 1 [K04954]
HCN2 (100024681): hyperpolarization activated cyclic nucleotide gated potassium channel 2 [K04955]
HCN3 (100016954): hyperpolarization activated cyclic nucleotide gated potassium channel 3 [K04956]
ITPR1 (100013305): inositol 1,4,5-trisphosphate receptor type 1 [K04958]
ITPR2 (100010212): inositol 1,4,5-trisphosphate receptor type 2 [K04959]
ITPR3 (100025596): inositol 1,4,5-trisphosphate receptor type 3 [K04960]
TRPC1 (100019524): transient receptor potential cation channel subfamily C member 1 [K04964]
TRPC4 (100021320): transient receptor potential cation channel subfamily C member 4 [K04967]
TRPC5 (100011748): short transient receptor potential channel 5 [K04968]
KCNJ3 (100014566): potassium voltage-gated channel subfamily J member 3 [K04997]
KCNJ5 (100020905): potassium voltage-gated channel subfamily J member 5 [K04999]
KCNJ6 (100019404): potassium voltage-gated channel subfamily J member 6 [K05000]
KCNJ9 (100029817): potassium voltage-gated channel subfamily J member 9 [K05002]
KCNJ11 (100020213): potassium voltage-gated channel subfamily J member 11 [K05004]
GNRH1 (100019734): gonadotropin releasing hormone 1 [K05252]
GNRH2 (103098126): gonadotropin releasing hormone 2 [K05252]
PLCB3 (100031263): phospholipase [K05858; EC 3.1.4.11]
PLCB1 (100031660): phospholipase [K05858; EC 3.1.4.11]
PLCB2 (100031869): phospholipase [K05858; EC 3.1.4.11]
PLCB4 (100033281): phospholipase [K05858; EC 3.1.4.11]
SPP1 (100016723): secreted phosphoprotein 1 [K06250]
KRAS (554186): KRAS proto-oncogene, GTPase [K07827]
100022523: GTPase NRas-like [K07828]
NRAS (554197): neuroblastoma RAS viral oncogene homolog [K07828]
KISS1R (100023110): KISS1 receptor [K08374]
LHB (497247): luteinizing hormone beta polypeptide [K08521]
CGA (554198): glycoprotein hormones, alpha polypeptide [K08522]
ESR2 (100027583): estrogen receptor 2 [K08551]
PRKCB (100013346): protein kinase [K19662; EC 2.7.11.13]
KISS1 (100240684): KiSS-1 metastasis-suppressor [K23140]
